Organism: Rattus norvegicus (translated from human by orthology)

Regulation collected from pathway and interaction resources:
Wwp2 inhibits [this gene product] [SIGNOR; PMID 25266661]
Signalling regulators without a cited paper, each activates [this gene product]: A6KSB7, Pan3 [Wang]
Foxp3 regulates transcription of [this gene product] [HTRIdb; PMID 20554955]
Binding partners, no direction known: Pabpc1 [BioGRID, ELM, HINT, HPRD, IntAct, LMPID, Lit-BM-17, SPIKE, Wang; PMID 11997512, 37487098, 14685257, 16554297, 11051545, 11287654, 24396066, 33876849, 33961781, 35271311, 9548260, 25266661, 17145710]

Target: Paip1
Identifier: A0A0G2JVP5